Peptidoglycan biosynthesis in Paenibacillus sacheonensis

Class: Cell wall biogenesis. Proteins placed by automatic annotation (unreviewed entries).

Member: D-alanine--D-alanine ligase (EC 6.3.2.4). Genes: ddl (GT003_20965, A0A7X4YRZ2), ddl (GT003_29945, A0A7X4YV63)
  2 D-alanine + ATP = D-alanyl-D-alanine + ADP + phosphate + H(+) [RHEA:11224]
Member: UDP-N-acetylmuramate dehydrogenase (EC 1.3.1.98). Genes: murB (GT003_24825, A0A7X4YTE1)
  UDP-N-acetyl-alpha-D-muramate + NADP(+) = UDP-N-acetyl-3-O-(1-carboxyvinyl)-alpha-D-glucosamine + NADPH + H(+) [RHEA:12248]
Member: glutamate racemase (EC 5.1.1.3). Genes: murI (GT003_11665, A0A7X4YNI9), racE (GT003_02290, A0A7X5BUW8)
  L-glutamate = D-glutamate [RHEA:12813]
Member: UDP-N-acetylmuramoyl-L-alanine--D-glutamate ligase (EC 6.3.2.9). Genes: murD (GT003_24840, A0A7X4YTE8)
  UDP-N-acetyl-alpha-D-muramoyl-L-alanine + D-glutamate + ATP = UDP-N-acetyl-alpha-D-muramoyl-L-alanyl-D-glutamate + ADP + phosphate + H(+) [RHEA:16429]
Member: UDP-N-acetylglucosamine 1-carboxyvinyltransferase (EC 2.5.1.7). Genes: murA (GT003_19165, A0A7X4YRC2), murA (GT003_24820, A0A7X4YTD9), murA (GT003_31455, A0A7X4YXL3), murA (GT003_19765, A0A7X5C002)
  phosphoenolpyruvate + UDP-N-acetyl-alpha-D-glucosamine = UDP-N-acetyl-3-O-(1-carboxyvinyl)-alpha-D-glucosamine + phosphate [RHEA:18681]
Member: UDP-N-acetylmuramate--L-alanine ligase (EC 6.3.2.8). Genes: murC (GT003_02525, A0A7X5BZY6)
  UDP-N-acetyl-alpha-D-muramate + L-alanine + ATP = UDP-N-acetyl-alpha-D-muramoyl-L-alanine + ADP + phosphate + H(+) [RHEA:23372]
Member: UDP-N-acetylmuramoyl-L-alanyl-D-glutamate--2,6-diaminopimelate ligase (EC 6.3.2.13). Genes: murE (GT003_24855, A0A7X4YVI1)
  UDP-N-acetyl-alpha-D-muramoyl-L-alanyl-D-glutamate + meso-2,6-diaminopimelate + ATP = UDP-N-acetyl-alpha-D-muramoyl-L-alanyl-gamma-D-glutamyl-meso-2,6-diaminopimelate + ADP + phosphate + H(+) [RHEA:23676]
Member: UDP-N-acetylmuramoyl-tripeptide--D-alanyl-D-alanine ligase (EC 6.3.2.10). Genes: murF (GT003_24850, A0A7X4YTI8)
  D-alanyl-D-alanine + UDP-N-acetyl-alpha-D-muramoyl-L-alanyl-gamma-D-glutamyl-meso-2,6-diaminopimelate + ATP = UDP-N-acetyl-alpha-D-muramoyl-L-alanyl-gamma-D-glutamyl-meso-2,6-diaminopimeloyl-D-alanyl-D-alanine + ADP + phosphate + H(+) [RHEA:28374]
Member: phospho-N-acetylmuramoyl-pentapeptide-transferase (EC 2.7.8.13). Genes: mraY (GT003_24845, A0A7X4YTE2)
  UDP-N-acetyl-alpha-D-muramoyl-L-alanyl-gamma-D-glutamyl-meso-2,6-diaminopimeloyl-D-alanyl-D-alanine + di-trans,octa-cis-undecaprenyl phosphate = di-trans,octa-cis-undecaprenyl diphospho-N-acetyl-alpha-D-muramoyl-L-alanyl-D-glutamyl-meso-2,6-diaminopimeloyl-D-alanyl-D-alanine + UMP [RHEA:28386]
Member: undecaprenyldiphospho-muramoylpentapeptide beta-N-acetylglucosaminyltransferase (EC 2.4.1.227). Genes: murG (GT003_13470, A0A7X4YP79), murG (GT003_24830, A0A7X4YV98)
  di-trans,octa-cis-undecaprenyl diphospho-N-acetyl-alpha-D-muramoyl-L-alanyl-D-glutamyl-meso-2,6-diaminopimeloyl-D-alanyl-D-alanine + UDP-N-acetyl-alpha-D-glucosamine = di-trans,octa-cis-undecaprenyl diphospho-[N-acetyl-alpha-D-glucosaminyl-(1->4)]-N-acetyl-alpha-D-muramoyl-L-alanyl-D-glutamyl-meso-2,6-diaminopimeloyl-D-alanyl-D-alanine + UDP + H(+) [RHEA:31227]
Other members. Genes: GT003_02945 (A0A7X4YKG8), GT003_08275 (A0A7X4YME5), GT003_10390 (A0A7X4YN54), GT003_20730 (A0A7X4YRW3), amj (GT003_22235, A0A7X4YSK9), GT003_26195 (A0A7X4YVU3), GT003_31295 (A0A7X4YXJ9)
